Gluconeogenesis in Haematospirillum jordaniae H5569

Genome GCF_001611975.1 (Alphaproteobacteria); 2 of 6 orthologous groups present.

- PpsA, Phosphoenolpyruvate synthase/pyruvate phosphate dikinase (COG0574; EC 2.7.9.1;EC 2.7.9.2): AY555_RS09720 (WP_066136168.1, 898 aa)
  pyruvate + phosphate + ATP = phosphoenolpyruvate + AMP + diphosphate + H(+); pyruvate + ATP + H2O = phosphoenolpyruvate + AMP + phosphate + 2 H(+)
- SuhB, Archaeal fructose-1,6-bisphosphatase (COG0483; EC 3.1.3.11): AY555_RS07425 (WP_066136772.1, 271 aa), AY555_RS08320 (WP_066135527.1, 263 aa)
  beta-D-fructose 1,6-bisphosphate + H2O = beta-D-fructose 6-phosphate + phosphate
Not found in this genome: PckA (COG1866), PckG (COG1274), Fbp (COG0158), FbpC (COG3855)
